# Traes_7DS_433704E8E targets (part 9 of 13)

Organism: Triticum aestivum
Source: PlantRegMap

Genes with the motif in their promoter, continued:
Traes_4DL_1C2E57BF0, Traes_4DL_1C83E15D3, Traes_4DL_1CD52C64C, Traes_4DL_1EA1CB86A, Traes_4DL_1F19B7411, Traes_4DL_1F7BBC912, Traes_4DL_21604FA6D, Traes_4DL_21955FB47, Traes_4DL_21C202E37, Traes_4DL_2362A8394, Traes_4DL_23BF1E242, Traes_4DL_24A409A80, Traes_4DL_2527CA8BF, Traes_4DL_26ECC8DDC, Traes_4DL_27C195FDE, Traes_4DL_291AD27BE, Traes_4DL_2A0DE3B5F, Traes_4DL_2C517E8D4, Traes_4DL_2CFCB596D, Traes_4DL_2E9CE89D9, Traes_4DL_2F1AFFB8A, Traes_4DL_2F1E74F2E, Traes_4DL_2FB4B910F, Traes_4DL_3073015DA, Traes_4DL_319790D4E,
Traes_4DL_31D6228F5, Traes_4DL_31E4AEEBE, Traes_4DL_3249E6EC1, Traes_4DL_32718AB6C, Traes_4DL_32718AB6C1, Traes_4DL_32D57D606, Traes_4DL_32E63D925, Traes_4DL_352FD5392, Traes_4DL_358391ABE, Traes_4DL_3584DA4C7, Traes_4DL_35A4A8D9A, Traes_4DL_35A849A61, Traes_4DL_35A849A611, Traes_4DL_3849A9A5F, Traes_4DL_394645234, Traes_4DL_3948406B0, Traes_4DL_3AA003C9F, Traes_4DL_3BD6C6CF9, Traes_4DL_3C29B5BE0, Traes_4DL_3CF0F1D10, Traes_4DL_3D4AC7C8F, Traes_4DL_3FBD1B99B, Traes_4DL_402A13792, Traes_4DL_407A6806E, Traes_4DL_40CD55641,
Traes_4DL_40ED99847, Traes_4DL_4106A8E24, Traes_4DL_427175FD6, Traes_4DL_4288A38AF, Traes_4DL_42D31039B, Traes_4DL_43D63ABE3, Traes_4DL_447CDBB85, Traes_4DL_453E3B607, Traes_4DL_459F0A715, Traes_4DL_47DB597C2, Traes_4DL_48A1D4A7B, Traes_4DL_49D7C179B, Traes_4DL_4A0341E1A, Traes_4DL_4BD2F30D7, Traes_4DL_4C0CF2E03, Traes_4DL_4C51D2B9F, Traes_4DL_4DB4326FB, Traes_4DL_4F2B74143, Traes_4DL_4FD3FC9A9, Traes_4DL_507A8E1EF, Traes_4DL_50C0246A4, Traes_4DL_52B296C3B, Traes_4DL_530EA232F, Traes_4DL_5480AE050, Traes_4DL_558B56820,
Traes_4DL_5746A22DF, Traes_4DL_5760FBC19, Traes_4DL_57CA8584E, Traes_4DL_5851FBD0C, Traes_4DL_58F3F93CA, Traes_4DL_5915FC322, Traes_4DL_599F12E56, Traes_4DL_59B1C9052, Traes_4DL_59DFE7A4C, Traes_4DL_5A9B01657, Traes_4DL_5BB7F31ED, Traes_4DL_5BBB45AF3, Traes_4DL_5BF5D3B8F, Traes_4DL_5C635C96A, Traes_4DL_5CA017A98, Traes_4DL_5CD84D440, Traes_4DL_5DD2B4D14, Traes_4DL_5DDA2F9ED, Traes_4DL_5DE8AC918, Traes_4DL_5DFA8F49C, Traes_4DL_5E464A893, Traes_4DL_5E5456E3A, Traes_4DL_5FD32F58E, Traes_4DL_6063F821A, Traes_4DL_613F637FE,
Traes_4DL_62077A769, Traes_4DL_623532BDA, Traes_4DL_64327035D, Traes_4DL_64710FAF6, Traes_4DL_6598DAF2E, Traes_4DL_65B3128BF, Traes_4DL_6647E014F, Traes_4DL_665E6EA10, Traes_4DL_66622180C, Traes_4DL_6776CA7D5, Traes_4DL_67DF3470D, Traes_4DL_6A0D5CFCB, Traes_4DL_6A47BD98B, Traes_4DL_6A67C88DE, Traes_4DL_6B4AABE69, Traes_4DL_6C15CB2C5, Traes_4DL_6C1E96E68, Traes_4DL_6C557AB46, Traes_4DL_6CBA19E86, Traes_4DL_6D841BCF3, Traes_4DL_6DA1124C5, Traes_4DL_6FC5CC3AB, Traes_4DL_723ECBE5C, Traes_4DL_72566DB8B, Traes_4DL_74159402F,
Traes_4DL_74A03B3BE, Traes_4DL_7564D43A9, Traes_4DL_7564D43A91, Traes_4DL_769E43BEC, Traes_4DL_77FE002F2, Traes_4DL_78106604F, Traes_4DL_78705D128, Traes_4DL_78CCFC45F, Traes_4DL_79894F67E, Traes_4DL_79F023AA6, Traes_4DL_7A1A968EF, Traes_4DL_7A27613A1, Traes_4DL_7A52806A9, Traes_4DL_7A6B3C5B4, Traes_4DL_7AAB94AC2, Traes_4DL_7ADA5B930, Traes_4DL_7B3C253CC, Traes_4DL_7BD3165FB, Traes_4DL_7C06D6CD6, Traes_4DL_7C74E07E7, Traes_4DL_7C8234BD1, Traes_4DL_7CB8EC5A8, Traes_4DL_7CD41060B, Traes_4DL_7D1DE067B, Traes_4DL_7D584A059,
Traes_4DL_7DBA4F85E, Traes_4DL_7E2F5F016, Traes_4DL_7F8FA50E8, Traes_4DL_80D16F241, Traes_4DL_816A82380, Traes_4DL_81FDCC790, Traes_4DL_82761E00C, Traes_4DL_82BC827A6, Traes_4DL_8383BA90D, Traes_4DL_83C41A77C1, Traes_4DL_85939BE5A, Traes_4DL_85B4E4AB8, Traes_4DL_874B7B04D, Traes_4DL_875174B05, Traes_4DL_879B096BF, Traes_4DL_879C8557D, Traes_4DL_87A59704D, Traes_4DL_88633D38B, Traes_4DL_88765CA98, Traes_4DL_8883F7012, Traes_4DL_88D16B079, Traes_4DL_892BCAEE9, Traes_4DL_89E7DEB82, Traes_4DL_8A60098A9, Traes_4DL_8A6725E7B,
Traes_4DL_8ACB43847, Traes_4DL_8AF70D07B, Traes_4DL_8B3A637CF, Traes_4DL_8C38C21C3, Traes_4DL_8C6108857, Traes_4DL_8D3CD8AAA, Traes_4DL_8DB985308, Traes_4DL_8E805248E, Traes_4DL_8ED725A6C, Traes_4DL_8F8167BDE, Traes_4DL_90DB24B4F, Traes_4DL_924E90271, Traes_4DL_92929B323, Traes_4DL_92CA77886, Traes_4DL_93102E03D, Traes_4DL_945F075C9, Traes_4DL_95572EBBA, Traes_4DL_969449A6D, Traes_4DL_96C2C7CB4, Traes_4DL_978C600B5, Traes_4DL_97A158630, Traes_4DL_97B43220C, Traes_4DL_98291F88B, Traes_4DL_991239177, Traes_4DL_993055B9D,
Traes_4DL_99D225CFC, Traes_4DL_9A22B9B6D, Traes_4DL_9A258CF36, Traes_4DL_9A4FBF325, Traes_4DL_9AA437861, Traes_4DL_9AA965B92, Traes_4DL_9BD4A9542, Traes_4DL_9C377A97B, Traes_4DL_9C6C9CB1A, Traes_4DL_9C8C478A9, Traes_4DL_9FF4516FA, Traes_4DL_A0F77BF5A, Traes_4DL_A1226A1A3, Traes_4DL_A2012EA68, Traes_4DL_A266BC7CA, Traes_4DL_A30C504CF, Traes_4DL_A375C6AF9, Traes_4DL_A43826645, Traes_4DL_A4CDC339B, Traes_4DL_A52217698, Traes_4DL_A54720D73, Traes_4DL_A58FF29C5, Traes_4DL_A627F78F3, Traes_4DL_A74B9AF77, Traes_4DL_A7C1B0A43,
Traes_4DL_A7C20D418, Traes_4DL_A8370C2F2, Traes_4DL_A84FCBEF8, Traes_4DL_A90F6D14B, Traes_4DL_A95E508A7, Traes_4DL_A9DA4DCF1, Traes_4DL_AB1FA3DCF, Traes_4DL_AC4C6DC4F, Traes_4DL_ACB0AF2DA, Traes_4DL_AD8A8417E, Traes_4DL_AE5093871, Traes_4DL_AE66C66AD, Traes_4DL_AEF53C5C0, Traes_4DL_AFCE2579B, Traes_4DL_B0619B36C, Traes_4DL_B10644C53, Traes_4DL_B15D50B8E, Traes_4DL_B17A2FE32, Traes_4DL_B29067862, Traes_4DL_B2B89921C, Traes_4DL_B337DEEC7, Traes_4DL_B41850933, Traes_4DL_B44A73782, Traes_4DL_B479BC4F8, Traes_4DL_B505BF73B,
Traes_4DL_B570167F5, Traes_4DL_B5AD96B55, Traes_4DL_B6D9DFB9F, Traes_4DL_B76536DB7, Traes_4DL_B8215DE3A, Traes_4DL_B8A546A0D, Traes_4DL_BAE07F1A8, Traes_4DL_BB649EDF9, Traes_4DL_BBA5E7BFC, Traes_4DL_BC7EB3851, Traes_4DL_BCA20D7B4, Traes_4DL_BCAB7DBE7, Traes_4DL_BE43AE17A, Traes_4DL_BE50C5130, Traes_4DL_BFCA8DDB5, Traes_4DL_C0514DDDF, Traes_4DL_C10F03458, Traes_4DL_C12D27BA2, Traes_4DL_C12FCA838, Traes_4DL_C1967644E, Traes_4DL_C2D973511, Traes_4DL_C2FE9C3EB, Traes_4DL_C391B3DBF, Traes_4DL_C424EC0B1, Traes_4DL_C4F5023ED,
Traes_4DL_C654B3B36, Traes_4DL_C6EC16328, Traes_4DL_C790B71C7, Traes_4DL_C84A62566, Traes_4DL_C84A625661, Traes_4DL_C854B40E7, Traes_4DL_C8F981B31, Traes_4DL_C95A997A8, Traes_4DL_C9969C8D4, Traes_4DL_C9CBE5A1D, Traes_4DL_CA9D24688, Traes_4DL_CB289BCE6, Traes_4DL_CB51A60CF, Traes_4DL_CB92B5ABB, Traes_4DL_CC2F5925C, Traes_4DL_CC64A40E5, Traes_4DL_CD9F2C6A5, Traes_4DL_CDDD5E13E, Traes_4DL_CE5AAA3C0, Traes_4DL_CE62F16B1, Traes_4DL_CE632E81D, Traes_4DL_CE933F9A6, Traes_4DL_CECD2DD03, Traes_4DL_CF33CEEDC, Traes_4DL_CFA19981D,
Traes_4DL_D05A7012F, Traes_4DL_D0B0BDA7C, Traes_4DL_D0DF394C7, Traes_4DL_D0E3F7A84, Traes_4DL_D0F3E9568, Traes_4DL_D12504B88, Traes_4DL_D18E9C9F7, Traes_4DL_D1E9B5EA4, Traes_4DL_D2423513A, Traes_4DL_D25ABA8DF, Traes_4DL_D36B02273, Traes_4DL_D3BCE22E7, Traes_4DL_D3D9833F3, Traes_4DL_D5982E5C6, Traes_4DL_D5F73F691, Traes_4DL_D6FFE4E2E, Traes_4DL_D95D2246C, Traes_4DL_DA899F344, Traes_4DL_DB1E1ED55, Traes_4DL_DB557BEB0, Traes_4DL_DB910AB91, Traes_4DL_DBB6E101B, Traes_4DL_DBCE1D017, Traes_4DL_DBFA80979, Traes_4DL_DD0565453,
Traes_4DL_DD419B2D0, Traes_4DL_DE623DEE4, Traes_4DL_DE6DC06EB, Traes_4DL_DF4C76175, Traes_4DL_DFBBE8ADA, Traes_4DL_E0847FBC5, Traes_4DL_E0F6E2EFA, Traes_4DL_E137FFCE8, Traes_4DL_E18E8AE8F, Traes_4DL_E1C031D67, Traes_4DL_E1D37D6A7, Traes_4DL_E290C1510, Traes_4DL_E36DAA2A0, Traes_4DL_E38E013CD, Traes_4DL_E3AE59EA9, Traes_4DL_E496F12BB, Traes_4DL_E4CF2BFBC, Traes_4DL_E4FBAE522, Traes_4DL_E57EEDA3C, Traes_4DL_E6C3B58E4, Traes_4DL_E71DD4C71, Traes_4DL_E8931FEBE, Traes_4DL_E906840FA, Traes_4DL_E9D5595CC, Traes_4DL_EA0E3A118,
Traes_4DL_EB6D912CB, Traes_4DL_EBBEB6B12, Traes_4DL_ED91FC50B, Traes_4DL_ED9470FA4, Traes_4DL_EE377BC58, Traes_4DL_EF568CD25, Traes_4DL_F064084A9, Traes_4DL_F0BD3ED25, Traes_4DL_F21E612FF, Traes_4DL_F235A3461, Traes_4DL_F25679CC3, Traes_4DL_F2F9E81E6, Traes_4DL_F3058B05B, Traes_4DL_F361727D9, Traes_4DL_F43569B45, Traes_4DL_F439EDA6D, Traes_4DL_F5568302B, Traes_4DL_F61325463, Traes_4DL_F720BB476, Traes_4DL_F8222D880, Traes_4DL_F87A51A01, Traes_4DL_F9C8E490E, Traes_4DL_F9F77F619, Traes_4DL_FA091BF47, Traes_4DL_FA3C02199,
Traes_4DL_FA8591613, Traes_4DL_FAD69A3B1, Traes_4DL_FB86582B5, Traes_4DL_FBB37069E, Traes_4DL_FC267A763, Traes_4DL_FD010545A, Traes_4DL_FD862E0CA, Traes_4DL_FE62796BF, Traes_4DL_FF6FE9998, Traes_4DL_FF875392B, Traes_4DS_038802BEA, Traes_4DS_03983ABEE, Traes_4DS_041CECF9D, Traes_4DS_049844F6D, Traes_4DS_04FD1AFDB, Traes_4DS_06A5CFDBB, Traes_4DS_07F394006, Traes_4DS_082798F0D, Traes_4DS_0856C9F23, Traes_4DS_08BF9A0BF, Traes_4DS_098602D4D, Traes_4DS_09DE05246, Traes_4DS_0A2851AA7, Traes_4DS_0AC2D2E76, Traes_4DS_0B056789B,
Traes_4DS_0DBAA55AF, Traes_4DS_139FEBA6C, Traes_4DS_151FB4C44, Traes_4DS_1530AAA96, Traes_4DS_15C892546, Traes_4DS_16765BBC2, Traes_4DS_16D2FE764, Traes_4DS_1724ED9FB, Traes_4DS_1765AEDD4, Traes_4DS_17998FD50, Traes_4DS_17FF5683F, Traes_4DS_1860220B9, Traes_4DS_1B340B113, Traes_4DS_1B95EBB6E, Traes_4DS_1CFB686D9, Traes_4DS_1EB25A4C7, Traes_4DS_1F89C1BCA, Traes_4DS_20954D32D, Traes_4DS_20B446B15, Traes_4DS_20DB106A4, Traes_4DS_23459DC09, Traes_4DS_24DAF6ADF, Traes_4DS_256AB6665, Traes_4DS_25860E801, Traes_4DS_258687ACC,
Traes_4DS_26A2F2B07, Traes_4DS_26BB723C8, Traes_4DS_2706FACC1, Traes_4DS_274AD47ED, Traes_4DS_27F218F1F, Traes_4DS_296F2377C, Traes_4DS_2A0AF2D33, Traes_4DS_2A13108A6, Traes_4DS_2A5B4C4C4, Traes_4DS_2B6519EC8, Traes_4DS_2C453AFB7, Traes_4DS_2C6FC6685, Traes_4DS_2CE9E3235, Traes_4DS_2D4442046, Traes_4DS_2DD6AA827, Traes_4DS_2E5D3C896, Traes_4DS_2EC04885C, Traes_4DS_30EA6A44D, Traes_4DS_3224B7DA2, Traes_4DS_3238E9610, Traes_4DS_33949F884, Traes_4DS_3410339F1, Traes_4DS_347772019, Traes_4DS_350E04A75, Traes_4DS_35B7588EB,
Traes_4DS_36751E868, Traes_4DS_36B1E14CB, Traes_4DS_374EC7E93, Traes_4DS_38E8ECB52, Traes_4DS_3A7960FAC, Traes_4DS_3A79DB5D1, Traes_4DS_3A9B44A33, Traes_4DS_3BE557D5C, Traes_4DS_3BE691088, Traes_4DS_3C72C425D, Traes_4DS_3CD86327C, Traes_4DS_3D22096F1, Traes_4DS_3D34E7E83, Traes_4DS_3DB6EAE17, Traes_4DS_3F0E500E4, Traes_4DS_3FB2972F0, Traes_4DS_409CDCAEB, Traes_4DS_429FC4B42, Traes_4DS_429FC4B421, Traes_4DS_4466EB786, Traes_4DS_4616C686D, Traes_4DS_477608CF9, Traes_4DS_477CA2A2F, Traes_4DS_48C2D09A7, Traes_4DS_4D166CAB5,
Traes_4DS_4DD992DAD, Traes_4DS_4E9831209, Traes_4DS_507A33DA9, Traes_4DS_510828BD3, Traes_4DS_51F51A043, Traes_4DS_53E6D81E1, Traes_4DS_551E73CE3, Traes_4DS_557846977, Traes_4DS_55CAD9A9B, Traes_4DS_5644BB36D, Traes_4DS_5682875B0, Traes_4DS_56FB79077, Traes_4DS_576AD603B, Traes_4DS_57F2E371B, Traes_4DS_581BE0CB7, Traes_4DS_589AA9AFD, Traes_4DS_5A7ABE019, Traes_4DS_5B29EE3DD, Traes_4DS_5BA9850BC, Traes_4DS_5C16038BF, Traes_4DS_5C387430C, Traes_4DS_5C97A5F91, Traes_4DS_5D1703973, Traes_4DS_5DF048775, Traes_4DS_5E7BE8148,
Traes_4DS_5F4DF3B75, Traes_4DS_5FB17F566, Traes_4DS_6039E7652, Traes_4DS_60E7A8D88, Traes_4DS_61516C831, Traes_4DS_66942ADD7, Traes_4DS_675275150, Traes_4DS_687F71DC5, Traes_4DS_692DEBEEA, Traes_4DS_6AB986FCB, Traes_4DS_6B79E8CA2, Traes_4DS_6BE8F994B, Traes_4DS_6D27A2331, Traes_4DS_6E967C582, Traes_4DS_6F6CAA881, Traes_4DS_6F6CAA8811, Traes_4DS_702191D74, Traes_4DS_707E999B4, Traes_4DS_70CD809D5, Traes_4DS_717A43204, Traes_4DS_71B447B86, Traes_4DS_71D3E927F, Traes_4DS_722EB7B0A, Traes_4DS_73EE3330E, Traes_4DS_745259037,
Traes_4DS_747D5D3CA, Traes_4DS_75576F61B, Traes_4DS_75ADC8B4C, Traes_4DS_7610E7772, Traes_4DS_786E68ED4, Traes_4DS_78D5A1655, Traes_4DS_79D16595F, Traes_4DS_7A0931693, Traes_4DS_7A697A21D, Traes_4DS_7AD87200E, Traes_4DS_7AEBA57EF, Traes_4DS_7B83954C5, Traes_4DS_7D1E0FB8F, Traes_4DS_7D5BC5926, Traes_4DS_8102D96DE, Traes_4DS_8102D96DE1, Traes_4DS_8290A2CC9, Traes_4DS_835BD1C12, Traes_4DS_836F69C67, Traes_4DS_843433D91, Traes_4DS_85637526F, Traes_4DS_85B3C71CD, Traes_4DS_897AD6B19, Traes_4DS_8CDF24CEF, Traes_4DS_8DF2A01C2,
Traes_4DS_8E4315F24, Traes_4DS_8E712C446, Traes_4DS_902F07C90, Traes_4DS_916F07141, Traes_4DS_9256C0D3B, Traes_4DS_9268B46A7, Traes_4DS_93C55B8FC, Traes_4DS_93E2CE046, Traes_4DS_95D834D07, Traes_4DS_96D3E25D1, Traes_4DS_970A7CA39, Traes_4DS_982F0103E, Traes_4DS_9887C5315, Traes_4DS_98C24B3D0, Traes_4DS_9935AC14B, Traes_4DS_993693839, Traes_4DS_998201C4C, Traes_4DS_9A8B38AA4, Traes_4DS_9ABB51FE4, Traes_4DS_9B0C060DF, Traes_4DS_9BC9E813B, Traes_4DS_9C0F8BA25, Traes_4DS_9CA298BD2, Traes_4DS_9CD0D210E, Traes_4DS_9F0773CB0,
Traes_4DS_A0680809B, Traes_4DS_A1C817CFF, Traes_4DS_A28BC582A, Traes_4DS_A4C6E51AC, Traes_4DS_A5CD70F30, Traes_4DS_A5D73A90B, Traes_4DS_A70FEBAEE, Traes_4DS_A73B50C9D, Traes_4DS_A751A891F, Traes_4DS_A8CFE32D0, Traes_4DS_A95A65B6B, Traes_4DS_AAA25A43E, Traes_4DS_AAC497AE2, Traes_4DS_AE1B1438E, Traes_4DS_AE1B1438E1, Traes_4DS_AEB645E0A, Traes_4DS_AF119AA17, Traes_4DS_AF255CEF6, Traes_4DS_AF4723B66, Traes_4DS_AFC036295, Traes_4DS_AFC1FE8ED, Traes_4DS_B00FF67AB, Traes_4DS_B1A4FC5AD, Traes_4DS_B2986952C, Traes_4DS_B329DED6D,
Traes_4DS_B421A098D, Traes_4DS_B4AAB9463, Traes_4DS_B5880E76A, Traes_4DS_B6D778B5C, Traes_4DS_B6DBAD859, Traes_4DS_B8703BEF8, Traes_4DS_B8A5D78BD, Traes_4DS_BA92132AD, Traes_4DS_BABF96DAF, Traes_4DS_BAC9ECFD3, Traes_4DS_BB9D43D20, Traes_4DS_BC66FFD46, Traes_4DS_BCAA1B958, Traes_4DS_BCEF8A384, Traes_4DS_BD5B2D3CB, Traes_4DS_BE7E29E58, Traes_4DS_BF2815937, Traes_4DS_BF39ED107, Traes_4DS_C08427091, Traes_4DS_C1039862B, Traes_4DS_C160FD734, Traes_4DS_C179A7CA5, Traes_4DS_C51EA3853, Traes_4DS_C59DB07F0, Traes_4DS_C7A830CDF,
Traes_4DS_C874E8B66, Traes_4DS_CA0CC6D34, Traes_4DS_CA2D872D6, Traes_4DS_CA6753E8D, Traes_4DS_CB5AE2007, Traes_4DS_CC043D009, Traes_4DS_CD3A1E1DD, Traes_4DS_CE6D217A1, Traes_4DS_D098CB30F, Traes_4DS_D1563B44E, Traes_4DS_D18C9802A, Traes_4DS_D1C345CDE, Traes_4DS_D2C63F655, Traes_4DS_D2FB2C31D, Traes_4DS_D30BB1F12, Traes_4DS_D3D974286, Traes_4DS_D4CDC5EC3, Traes_4DS_D522A4EC1, Traes_4DS_D5CE8A444, Traes_4DS_D5D87D5E7, Traes_4DS_D626A2368, Traes_4DS_D65AF7F45, Traes_4DS_D764CD992, Traes_4DS_D90DFC6A3, Traes_4DS_DA082A1EE,
Traes_4DS_DA83A5E27, Traes_4DS_DA98A5A68, Traes_4DS_DAC58A2DC, Traes_4DS_DB9D7D06D, Traes_4DS_DBC85DE54, Traes_4DS_DC3C9DC42, Traes_4DS_DD567B06C, Traes_4DS_E10EC282A, Traes_4DS_E118A77DD, Traes_4DS_E12CB4701, Traes_4DS_E33550382, Traes_4DS_E4442B2FF, Traes_4DS_E4D772840, Traes_4DS_E6CC2F742, Traes_4DS_E78B5F359, Traes_4DS_EB3F07DB7, Traes_4DS_EC288617E, Traes_4DS_ECCE402A8, Traes_4DS_ED23CCC93, Traes_4DS_EF0ED3E00, Traes_4DS_EF6A259FC, Traes_4DS_EF6AEA8A0, Traes_4DS_EFA2D6F19, Traes_4DS_EFA2D6F191, Traes_4DS_EFE0451D7,
Traes_4DS_F05A05733, Traes_4DS_F0D78C97E, Traes_4DS_F16139A9C, Traes_4DS_F24DCE987, Traes_4DS_F24FED64E, Traes_4DS_F2C36025E, Traes_4DS_F484B1A35, Traes_4DS_F4D15D939, Traes_4DS_F54C334CF, Traes_4DS_F5A30F605, Traes_4DS_F5C4EA98C, Traes_4DS_F6AC4A72D, Traes_4DS_F6E054EC4, Traes_4DS_F75598562, Traes_4DS_F7ED3C19B, Traes_4DS_F8FC0C699, Traes_4DS_F99411F43, Traes_4DS_FA4AC836E, Traes_4DS_FAC8C81BF, Traes_4DS_FB624B2E7, Traes_4DS_FBE061CDD, Traes_4DS_FCCB20EC5, Traes_4DS_FE97492F2, Traes_4DS_FFB8953E7, Traes_5AL_0258FDB9B,
Traes_5AL_032B9CC1C, Traes_5AL_03B1198FE, Traes_5AL_047ABC9FC, Traes_5AL_04C632507, Traes_5AL_04D3E97F0, Traes_5AL_05D58A0C4, Traes_5AL_0A1176C4F, Traes_5AL_0AF1FD5F0, Traes_5AL_10F6D3D4C, Traes_5AL_120F47252, Traes_5AL_12241E50E, Traes_5AL_12553E9DF, Traes_5AL_1582DE35D, Traes_5AL_15E6D9F3E, Traes_5AL_1642902C3, Traes_5AL_189C97273, Traes_5AL_18D836FF0, Traes_5AL_1A8232916, Traes_5AL_1DAA9519F, Traes_5AL_1EDC5886C, Traes_5AL_1F4EF559C, Traes_5AL_1F90AF47B, Traes_5AL_20D235B9F, Traes_5AL_21B15DC54, Traes_5AL_23AC7877A,
Traes_5AL_251C3D9A8, Traes_5AL_27CC31758, Traes_5AL_2801ED4FE, Traes_5AL_2A4EDD9BC, Traes_5AL_2B25AD58F, Traes_5AL_2B3E859B3, Traes_5AL_2C5DAF3E2, Traes_5AL_2F742634B, Traes_5AL_3093E4BAB, Traes_5AL_32797D9BF, Traes_5AL_327F16598, Traes_5AL_34692640F, Traes_5AL_34F87C6CD, Traes_5AL_36B2C91D6, Traes_5AL_394CDB9BC, Traes_5AL_39CD4E904, Traes_5AL_3AC102570, Traes_5AL_3CF63A1F6, Traes_5AL_3EF409B1D, Traes_5AL_40779A8AA, Traes_5AL_40BC421D5, Traes_5AL_43D946B64, Traes_5AL_44362F3EE, Traes_5AL_46C35E520, Traes_5AL_481F73E59,
Traes_5AL_48656183D, Traes_5AL_492DE2D28, Traes_5AL_4E0CF9929, Traes_5AL_4F429EFA2, Traes_5AL_54F60C317, Traes_5AL_55A4661F4, Traes_5AL_56BE09E32, Traes_5AL_57AC18504, Traes_5AL_588A7DB54, Traes_5AL_59805206E, Traes_5AL_5A3B1AC29, Traes_5AL_5B357EA90, Traes_5AL_5E470D73E, Traes_5AL_6229FA837, Traes_5AL_62EB0E842, Traes_5AL_6940E9958, Traes_5AL_6C02AB5F8, Traes_5AL_6DC4E5956, Traes_5AL_6E33474CB, Traes_5AL_6F523B4281, Traes_5AL_6FD9AE7EB, Traes_5AL_6FDB440FB, Traes_5AL_70C442FE1, Traes_5AL_710DE09C7, Traes_5AL_79E6A58E6,
Traes_5AL_7A671F8F3, Traes_5AL_7A8E83F53, Traes_5AL_7AC8C1363, Traes_5AL_7CB0577FC, Traes_5AL_7D7DEF211, Traes_5AL_83B950FB7, Traes_5AL_8601FE131, Traes_5AL_865411218, Traes_5AL_8BA8B1140, Traes_5AL_8BBC5B7B8, Traes_5AL_8DE045D4B, Traes_5AL_9034AB386, Traes_5AL_91CC4D19C, Traes_5AL_95BCDFC0F, Traes_5AL_987124018, Traes_5AL_98F30E713, Traes_5AL_9FA113D1E, Traes_5AL_A1C6F9E51, Traes_5AL_A2F15F340, Traes_5AL_A33ADC5F3, Traes_5AL_A66D34380, Traes_5AL_A67EA6E86, Traes_5AL_A6A7D46EA, Traes_5AL_A9F269FD1, Traes_5AL_AAD42905F,
Traes_5AL_AB7BF4C19, Traes_5AL_B4DB58006, Traes_5AL_B5B1E46AF, Traes_5AL_B867F2ABD, Traes_5AL_BAB11D9B4, Traes_5AL_BB9A1FD6C, Traes_5AL_BD0119116, Traes_5AL_C06F25761, Traes_5AL_C19D8FFA3, Traes_5AL_C21D92CC7, Traes_5AL_C22B00F40, Traes_5AL_C7848DB36, Traes_5AL_C89AC9640, Traes_5AL_CCA4BF69F, Traes_5AL_CCB5D4FA1, Traes_5AL_CD9481C81, Traes_5AL_D03E7F2F7, Traes_5AL_D0F600951, Traes_5AL_D45BCF3E2, Traes_5AL_D4A8D97C0, Traes_5AL_D8A1A1C5C, Traes_5AL_D98C7CE92, Traes_5AL_DAB29DBDB, Traes_5AL_DBAFEB1D3, Traes_5AL_E0CBE8FFF,
Traes_5AL_E1414913C, Traes_5AL_E2F04A94A, Traes_5AL_E35DBE686, Traes_5AL_E47EE71E7, Traes_5AL_EA9F6C15D, Traes_5AL_ED53128E0, Traes_5AL_F0BF04D3E, Traes_5AL_F0C82D6E2, Traes_5AL_F1F4F4AFC, Traes_5AL_F2258FD30, Traes_5AL_F29FF6397, Traes_5AL_F31CBCB0A, Traes_5AL_F32C664AF, Traes_5AL_F4785D480, Traes_5AL_F4ED544E6, Traes_5AL_F724219E5, Traes_5AL_F8DEBE8E7, Traes_5AL_FA3033A40, Traes_5AL_FD1216172, Traes_5AL_FFACB1DE8, Traes_5AS_0193BC91B, Traes_5AS_03357C7A7, Traes_5AS_03DDF6AEE, Traes_5AS_04CAD6BB2, Traes_5AS_0799FC0A0,
Traes_5AS_0A11EC185, Traes_5AS_0BE91785A, Traes_5AS_0C1BD0C9F, Traes_5AS_0D5B4311A, Traes_5AS_0D6F7A22A, Traes_5AS_0E5AB93FB, Traes_5AS_129141C69, Traes_5AS_1DE0F7494, Traes_5AS_1E23B26BC, Traes_5AS_207947707, Traes_5AS_249C78274, Traes_5AS_26A520F9C, Traes_5AS_2F996234C, Traes_5AS_34C5341E4, Traes_5AS_3567ABCDE, Traes_5AS_39A9C7009, Traes_5AS_3F5DE64F8, Traes_5AS_41F09D9BA, Traes_5AS_43BA6A13E, Traes_5AS_4A7A9ED51, Traes_5AS_4AFB17717, Traes_5AS_4BCA19EEB, Traes_5AS_4F5B9330E, Traes_5AS_509D1D882, Traes_5AS_586CEE852,
Traes_5AS_596FA51F4, Traes_5AS_5A9CBBAB8, Traes_5AS_5DC7DC90F, Traes_5AS_62732B2A9, Traes_5AS_7394863FC, Traes_5AS_74D14BE25, Traes_5AS_7A78E231E, Traes_5AS_7E93CEA52, Traes_5AS_808FB4C6A, Traes_5AS_82074C636, Traes_5AS_82C8F8E04, Traes_5AS_8756ECB5A, Traes_5AS_877910973, Traes_5AS_8E72780D9, Traes_5AS_91BEB6A34, Traes_5AS_92A2943D1, Traes_5AS_946254F01, Traes_5AS_9834DA93B, Traes_5AS_9C7C92E71, Traes_5AS_A37BBD8B8, Traes_5AS_A4771E6C3, Traes_5AS_A862D7620, Traes_5AS_A977349961, Traes_5AS_A9A660200, Traes_5AS_AB57A07C1,
Traes_5AS_ACAD3CA33, Traes_5AS_AEEED2FDF, Traes_5AS_AFD8F3A34, Traes_5AS_B34E79E8E, Traes_5AS_C042582C2, Traes_5AS_C3633DDD6, Traes_5AS_CAA688376, Traes_5AS_CD9B3AA8F, Traes_5AS_CF028389F, Traes_5AS_D170DC83A, Traes_5AS_D29E1BA52, Traes_5AS_D9A4C1AB0, Traes_5AS_DC126CA33, Traes_5AS_E30131E5D, Traes_5AS_E3BC3D822, Traes_5AS_E44C1587C, Traes_5AS_E5FD82E36, Traes_5AS_E9119EEE7, Traes_5AS_EC6FA1029, Traes_5AS_ED2C37D8C, Traes_5AS_EEC3B4236, Traes_5AS_F4290A5DD, Traes_5AS_F57938D36, Traes_5AS_F882F5C3A, Traes_5AS_FA30F12DE,
Traes_5AS_FAD05211F, Traes_5AS_FD1863030, Traes_5AS_FDCDBC783, Traes_5AS_FFF407CC6, Traes_5AS_FFFE74F61, Traes_5BL_00114E8DE, Traes_5BL_00A93C428, Traes_5BL_00AE8C934, Traes_5BL_014EC616D, Traes_5BL_01C75B9B9, Traes_5BL_023F3390F, Traes_5BL_02584B832, Traes_5BL_031716E54, Traes_5BL_035CD6AEC, Traes_5BL_04768821D, Traes_5BL_049CEBA72, Traes_5BL_051A88B95, Traes_5BL_051E1F5B0, Traes_5BL_0557FABF5, Traes_5BL_065384C50, Traes_5BL_0663965E9, Traes_5BL_068C52E5C, Traes_5BL_06912B45B, Traes_5BL_06A4E0B2C, Traes_5BL_0711776F5,
Traes_5BL_0712210C3, Traes_5BL_077D7FCAA, Traes_5BL_078A5DC9C, Traes_5BL_078A5DC9C1, Traes_5BL_07C33038A, Traes_5BL_082C825BB, Traes_5BL_0851323D6, Traes_5BL_08AD9048F, Traes_5BL_08B12638C, Traes_5BL_090F69E0C, Traes_5BL_0961614CF, Traes_5BL_097A68729, Traes_5BL_09B872003, Traes_5BL_0A654A16E, Traes_5BL_0B274B1F5, Traes_5BL_0B30EDC17, Traes_5BL_0B39E131F, Traes_5BL_0BE2FDB0A, Traes_5BL_0BE445E96, Traes_5BL_0BFAE33B9, Traes_5BL_0CD2D0CDB, Traes_5BL_0DB47CE0A, Traes_5BL_0E5D3382F, Traes_5BL_0E631C9F8, Traes_5BL_0E70D2AD7,
Traes_5BL_0E86495BC, Traes_5BL_0ED13E409, Traes_5BL_0F4355CA9, Traes_5BL_0F855F61D, Traes_5BL_0FB82E7C8, Traes_5BL_0FC14FBC5, Traes_5BL_10BAF2535, Traes_5BL_10BAF25351, Traes_5BL_11498AB32, Traes_5BL_116C5CE7C, Traes_5BL_11818F347, Traes_5BL_11818F3471, Traes_5BL_11B6FDE15, Traes_5BL_12780666F, Traes_5BL_12837BB32, Traes_5BL_1292E81B3, Traes_5BL_129A14615, Traes_5BL_12BD22902, Traes_5BL_14284AF4E, Traes_5BL_1430C137A, Traes_5BL_1432BC017, Traes_5BL_14C8FE0DE, Traes_5BL_151997828, Traes_5BL_154422B7A, Traes_5BL_165953983,
Traes_5BL_16DBFF187, Traes_5BL_16E2C48B8, Traes_5BL_16E46A346, Traes_5BL_171EB1A01, Traes_5BL_174D06810, Traes_5BL_17B57B39D, Traes_5BL_17EF8CFC0, Traes_5BL_17F1F28B6, Traes_5BL_18A639AE9, Traes_5BL_18D3F8F38, Traes_5BL_18F56C243, Traes_5BL_19128EEFA, Traes_5BL_1923931ED, Traes_5BL_19748672B, Traes_5BL_197A7BAA5, Traes_5BL_19D663FA5, Traes_5BL_1A02F90D3, Traes_5BL_1A2009562, Traes_5BL_1A516CAB5, Traes_5BL_1A811E441, Traes_5BL_1B837AF65, Traes_5BL_1BC25D0F3, Traes_5BL_1C01FBFC1, Traes_5BL_1C0BF7952, Traes_5BL_1CD427BFB,
Traes_5BL_1CE9B2BCD, Traes_5BL_1D07AA86C, Traes_5BL_1D099E868, Traes_5BL_1D2A919F5, Traes_5BL_1D3F1BCC2, Traes_5BL_1D5232649, Traes_5BL_1E484F41F, Traes_5BL_1E6720B2B, Traes_5BL_1EA9B7C69, Traes_5BL_1F22A523A, Traes_5BL_1F38B9D05, Traes_5BL_1F86D5E7C, Traes_5BL_1FA8B5075, Traes_5BL_1FC1D39AF, Traes_5BL_1FE0D3E39, Traes_5BL_1FF2CCDFB, Traes_5BL_209D4B5DC, Traes_5BL_209E434C5, Traes_5BL_2111E509E, Traes_5BL_213C8B59D, Traes_5BL_2218E73E9, Traes_5BL_2226B7CED, Traes_5BL_2247AB348, Traes_5BL_229342199, Traes_5BL_24002FBA5,
Traes_5BL_24F7C001D, Traes_5BL_2516390D9, Traes_5BL_255FD7E3D, Traes_5BL_2667F80B61, Traes_5BL_26B26165E, Traes_5BL_27472CB6F, Traes_5BL_2748468D7, Traes_5BL_282EED725, Traes_5BL_2911D4304, Traes_5BL_292516643, Traes_5BL_295EE93F9, Traes_5BL_298D4A0B2, Traes_5BL_298D4A0B21, Traes_5BL_298D4A0B22, Traes_5BL_299B9E6A7, Traes_5BL_29AD13D37, Traes_5BL_29C4DCF03, Traes_5BL_29CC4827A, Traes_5BL_29D398EA1, Traes_5BL_2A5B86915, Traes_5BL_2A85E0C6C, Traes_5BL_2A8C54C5C, Traes_5BL_2AB412F7D, Traes_5BL_2ACDA9218, Traes_5BL_2B5F91E4B,
Traes_5BL_2B62E8D38, Traes_5BL_2C5D43B13, Traes_5BL_2C76CFC24, Traes_5BL_2C797FB98, Traes_5BL_2CBFD9D6A, Traes_5BL_2CE7AAFD8, Traes_5BL_2CF53C06C, Traes_5BL_2D53A6625, Traes_5BL_2DCF599D7, Traes_5BL_2DD37B747, Traes_5BL_2DDBAA0C2, Traes_5BL_2E97239EA, Traes_5BL_2EA3D0B35, Traes_5BL_2EB1160BA, Traes_5BL_2F24A84B0, Traes_5BL_2F346D36E, Traes_5BL_2F6A611D6, Traes_5BL_30D8E6BE2, Traes_5BL_314DB6C5F, Traes_5BL_31D472AEA, Traes_5BL_31F248871, Traes_5BL_32623ABA7, Traes_5BL_32FA43577, Traes_5BL_3313B8784, Traes_5BL_34593C7D1,
Traes_5BL_34855A6CB, Traes_5BL_35A6B4387, Traes_5BL_35CA32B69, Traes_5BL_3677218A1, Traes_5BL_36E664400, Traes_5BL_370626D39, Traes_5BL_3708D914A, Traes_5BL_377F4D4C6, Traes_5BL_378490F38, Traes_5BL_37ECD3B1E, Traes_5BL_38366E8F3, Traes_5BL_3869F71D2, Traes_5BL_3882BC657, Traes_5BL_393838394, Traes_5BL_39C32E6B5, Traes_5BL_39E24046D, Traes_5BL_39FD9626E, Traes_5BL_3A0D38E89, Traes_5BL_3A1A752B7, Traes_5BL_3A44A29D2, Traes_5BL_3A58EE4AD, Traes_5BL_3A6F61F73, Traes_5BL_3A928BA70, Traes_5BL_3ACB1AF68, Traes_5BL_3ADD48108,
Traes_5BL_3B0728D93, Traes_5BL_3B0AA08A8, Traes_5BL_3B2B6C933, Traes_5BL_3B3D8AFB0, Traes_5BL_3BBEA081F, Traes_5BL_3CF239564, Traes_5BL_3D2A3CDD6, Traes_5BL_3DB4642B2, Traes_5BL_3DC0729AB, Traes_5BL_3DED3C194, Traes_5BL_3E1A739FF, Traes_5BL_3E32DAC98, Traes_5BL_3E7812C78, Traes_5BL_3E817DD44, Traes_5BL_3EF68006A, Traes_5BL_3EFCC6EB8, Traes_5BL_3F537AD8F, Traes_5BL_3F974DAE8, Traes_5BL_404F6E798, Traes_5BL_40C1D967F, Traes_5BL_40E3F65E6, Traes_5BL_416FC1C4B, Traes_5BL_4189EA490, Traes_5BL_41A447CB6, Traes_5BL_41B61C58F,
Traes_5BL_41B61C58F1, Traes_5BL_41CB33323, Traes_5BL_41F9FAA36, Traes_5BL_42238ABE0, Traes_5BL_4259BD42C, Traes_5BL_426C96BAF, Traes_5BL_42CCEEE3E, Traes_5BL_4303FC19A, Traes_5BL_43C3BDED2, Traes_5BL_43CD5823A, Traes_5BL_4404AA78D, Traes_5BL_44269969B, Traes_5BL_4435914D0, Traes_5BL_4456AA899, Traes_5BL_44A76C09C, Traes_5BL_44E3609A7, Traes_5BL_44E9CA5DC, Traes_5BL_44F250A22, Traes_5BL_45013F220, Traes_5BL_45357E4F7, Traes_5BL_466294CDF, Traes_5BL_46BE940B0, Traes_5BL_4700CC358, Traes_5BL_475012855, Traes_5BL_47672B78E,
Traes_5BL_47880ADDA, Traes_5BL_47994EFBD, Traes_5BL_47E0179A2, Traes_5BL_4986C55FA, Traes_5BL_4991A5929, Traes_5BL_4A0886B4B, Traes_5BL_4AACBDDAA, Traes_5BL_4AC6A86C7, Traes_5BL_4B2CD12B91, Traes_5BL_4B4BEC652, Traes_5BL_4B55FFD72, Traes_5BL_4BD0ED173, Traes_5BL_4BD591B9A, Traes_5BL_4BE9A81DA, Traes_5BL_4CC77D453, Traes_5BL_4DFC096CB, Traes_5BL_4E1A0FBF6, Traes_5BL_4E837C0A6, Traes_5BL_4F277010C, Traes_5BL_4F470A05D, Traes_5BL_4FB7258DD, Traes_5BL_4FDC7E7ED, Traes_5BL_4FE0CC652, Traes_5BL_4FE938B74, Traes_5BL_4FED4BFA9
